Citrate cycle (TCA cycle) - Sediminicurvatus halobius
KEGG pathway shai00020
Organism: Sediminicurvatus halobius (Prokaryotes > Bacteria > other Gammaproteobacteria > Sediminicurvatus)
Genes are placed on KEGG's reference pathway by orthology. The organism may not use every step.
Class: Metabolism > Carbohydrate metabolism

The citrate cycle (TCA cycle, Krebs cycle) is an important aerobic pathway for the final steps of the oxidation of carbohydrates and fatty acids. The cycle starts with acetyl-CoA, the activated form of acetate, derived from glycolysis and pyruvate oxidation for carbohydrates and from beta oxidation of fatty acids. The two-carbon acetyl group in acetyl-CoA is transferred to the four-carbon compound of oxaloacetate to form the six-carbon compound of citrate. In a series of reactions two carbons in citrate are oxidized to CO2 and the reaction pathway supplies NADH for use in the oxidative phosphorylation and other metabolic processes. The pathway also supplies important precursor metabolites including 2-oxoglutarate. At the end of the cycle the remaining four-carbon part is transformed back to oxaloacetate. According to the genome sequence data, many organisms seem to lack genes for the full cycle, but contain genes for specific segments.

Citrate cycle (TCA cycle, Krebs cycle) (module M00009, complete in this genome):
1. Acetyl-CoA + Oxaloacetate <=> Citrate. Citrate + CoA <=> Acetyl-CoA + H2O + Oxaloacetate (R00351, EC 2.3.3.1, 2.3.3.5). Catalysed by citrate synthase: LMH63_01455; 2-methylcitrate synthase: prpC (LMH63_00545).
2. Citrate <=> Isocitrate. Citrate <=> cis-Aconitate + H2O (R01325, EC 4.2.1.3). Catalysed by aconitate hydratase: acnA (LMH63_07585). Then: Isocitrate <=> cis-Aconitate + H2O (R01900, EC 4.2.1.3). Catalysed by aconitate hydratase: acnA. Alternatively: Citrate <=> Isocitrate (R01324, EC 4.2.1.3). Catalysed by aconitate hydratase: acnA.
3. Isocitrate => 2-Oxoglutarate. Isocitrate + NADP+ <=> Oxalosuccinate + NADPH + H+ (R01899, EC 1.1.1.42). Catalysed by isocitrate dehydrogenase: icd (LMH63_16765). Then: Oxalosuccinate <=> 2-Oxoglutarate + CO2 (R00268, EC 1.1.1.42). Catalysed by isocitrate dehydrogenase: icd. Alternatively: Isocitrate + NADP+ <=> 2-Oxoglutarate + CO2 + NADPH + H+ (R00267, EC 1.1.1.42). Catalysed by isocitrate dehydrogenase: icd.
4. 2-Oxoglutarate + Enzyme N6-(lipoyl)lysine => [Dihydrolipoyllysine-residue succinyltransferase] S-succinyldihydrolipoyllysine. 2-Oxoglutarate + Thiamin diphosphate <=> 3-Carboxy-1-hydroxypropyl-ThPP + CO2 (R00621, EC 1.2.4.2). Catalysed by 2-oxoglutarate dehydrogenase E1 component: LMH63_00525. Then: 3-Carboxy-1-hydroxypropyl-ThPP + Enzyme N6-(lipoyl)lysine <=> [Dihydrolipoyllysine-residue succinyltransferase] S-succinyldihydrolipoyllysine + Thiamin diphosphate (R03316, EC 1.2.4.2). Catalysed by 2-oxoglutarate dehydrogenase E1 component: LMH63_00525. Alternatively: 2-Oxoglutarate + Enzyme N6-(lipoyl)lysine <=> [Dihydrolipoyllysine-residue succinyltransferase] S-succinyldihydrolipoyllysine + CO2 (R01700, EC 1.2.4.2). Catalysed by 2-oxoglutarate dehydrogenase E1 component: LMH63_00525.
5. [Dihydrolipoyllysine-residue succinyltransferase] S-succinyldihydrolipoyllysine <=> Succinyl-CoA + Enzyme N6-(dihydrolipoyl)lysine. Succinyl-CoA + Enzyme N6-(dihydrolipoyl)lysine <=> CoA + [Dihydrolipoyllysine-residue succinyltransferase] S-succinyldihydrolipoyllysine (R02570, EC 2.3.1.61). Catalysed by 2-oxoglutarate dehydrogenase E2 component (dihydrolipoamide succinyltransferase): odhB (LMH63_00530).
6. Enzyme N6-(dihydrolipoyl)lysine <=> Enzyme N6-(lipoyl)lysine. Enzyme N6-(dihydrolipoyl)lysine + NAD+ <=> Enzyme N6-(lipoyl)lysine + NADH + H+ (R07618, EC 1.8.1.4). Catalysed by dihydrolipoyl dehydrogenase: lpdA (LMH63_00275), lpdA (LMH63_00535), LMH63_05915.
7. Succinyl-CoA <=> Succinate. ATP + Succinate + CoA <=> ADP + Orthophosphate + Succinyl-CoA (R00405, EC 6.2.1.5). Catalysed by succinyl-CoA synthetase alpha subunit: sucD (LMH63_02120), LMH63_05600; succinyl-CoA synthetase beta subunit: sucC (LMH63_02115), LMH63_05595.
8. Succinate <=> Fumarate. Quinone + Succinate <=> Hydroquinone + Fumarate (R02164, EC 1.3.5.1). Catalysed by succinate dehydrogenase flavoprotein subunit: sdhA (LMH63_09665); succinate dehydrogenase iron-sulfur subunit: LMH63_09670, LMH63_11715; succinate dehydrogenase cytochrome b subunit: sdhC (LMH63_09655), sdhC (LMH63_11710); succinate dehydrogenase membrane anchor subunit: sdhD (LMH63_09660), sdhD (LMH63_11705); succinate dehydrogenase flavoprotein subunit: LMH63_10740; succinate dehydrogenase iron-sulfur subunit: LMH63_10755; succinate dehydrogenase subunit C: LMH63_10750; succinate dehydrogenase subunit D: sdhC (LMH63_10745).
9. Fumarate <=> (S)-Malate. (S)-Malate <=> Fumarate + H2O (R01082, EC 4.2.1.2). Catalysed by fumarate hydratase, class II: LMH63_11230.
10. (S)-Malate <=> Oxaloacetate. (S)-Malate + NAD+ <=> Oxaloacetate + NADH + H+ (R00342, EC 1.1.1.37). Catalysed by malate dehydrogenase: LMH63_14705.

Pyruvate oxidation, pyruvate => acetyl-CoA (module M00307, complete in this genome):
1. Pyruvate + Thiamin diphosphate => 2-(alpha-Hydroxyethyl)thiamine diphosphate. Pyruvate + Thiamin diphosphate <=> 2-(alpha-Hydroxyethyl)thiamine diphosphate + CO2 (R00014, EC 1.2.4.1). Catalysed by pyruvate dehydrogenase E1 component: aceE (LMH63_00285), mdeB (LMH63_10695).
2. 2-(alpha-Hydroxyethyl)thiamine diphosphate + Enzyme N6-(lipoyl)lysine <=> [Dihydrolipoyllysine-residue acetyltransferase] S-acetyldihydrolipoyllysine + Thiamin diphosphate (R03270, EC 1.2.4.1). Catalysed by pyruvate dehydrogenase E1 component: aceE, mdeB.
3. [Dihydrolipoyllysine-residue acetyltransferase] S-acetyldihydrolipoyllysine <=> Acetyl-CoA + Enzyme N6-(dihydrolipoyl)lysine. Acetyl-CoA + Enzyme N6-(dihydrolipoyl)lysine <=> CoA + [Dihydrolipoyllysine-residue acetyltransferase] S-acetyldihydrolipoyllysine (R02569, EC 2.3.1.12). Catalysed by pyruvate dehydrogenase E2 component (dihydrolipoyllysine-residue acetyltransferase): aceF (LMH63_00280).
  Alternative to steps 1-3: Pyruvate => Acetyl-CoA. Pyruvate + CoA + NAD+ <=> Acetyl-CoA + CO2 + NADH + H+ (R00209, EC 1.2.1.104). Catalysed by pyruvate dehydrogenase E1 component: aceE, mdeB; dihydrolipoyl dehydrogenase: lpdA, LMH63_05915; pyruvate dehydrogenase E2 component (dihydrolipoyllysine-residue acetyltransferase): aceF.
4. Enzyme N6-(dihydrolipoyl)lysine <=> Enzyme N6-(lipoyl)lysine. Reaction R07618 (lpdA, LMH63_05915), as in step 6 of module M00009.

Further reactions:
  Oxaloacetate => Phosphoenolpyruvate. ATP + Oxaloacetate <=> ADP + Phosphoenolpyruvate + CO2 (R00341, EC 4.1.1.49). Catalysed by phosphoenolpyruvate carboxykinase (ATP): pckA (LMH63_10970).

Compounds on the reference map, across all species:
Pyruvate; Acetyl-CoA; 2-Oxoglutarate; Oxaloacetate; Succinate; Thiamin diphosphate; Phosphoenolpyruvate; Succinyl-CoA; Fumarate; (S)-Malate; Citrate; Isocitrate; cis-Aconitate; 2-(alpha-Hydroxyethyl)thiamine diphosphate; Oxalosuccinate; 3-Carboxy-1-hydroxypropyl-ThPP; Enzyme N6-(lipoyl)lysine; Enzyme N6-(dihydrolipoyl)lysine; [Dihydrolipoyllysine-residue succinyltransferase] S-succinyldihydrolipoyllysine; [Dihydrolipoyllysine-residue acetyltransferase] S-acetyldihydrolipoyllysine

Modules complete in this genome:
  Citrate cycle, first carbon oxidation, oxaloacetate => 2-oxoglutarate (M00010)
  Citrate cycle, second carbon oxidation, 2-oxoglutarate => oxaloacetate (M00011)
  Citrate cycle (TCA cycle, Krebs cycle) (M00009)
  Pyruvate oxidation, pyruvate => acetyl-CoA (M00307)
  Methylcitrate cycle (M00982)

Related pathways:
  Glycolysis / Gluconeogenesis; Ascorbate and aldarate metabolism; Fatty acid biosynthesis; Fatty acid degradation; Oxidative phosphorylation; Arginine biosynthesis; Alanine, aspartate and glutamate metabolism; Valine, leucine and isoleucine degradation; Tyrosine metabolism; D-Amino acid metabolism; Glyoxylate and dicarboxylate metabolism
